# Protein export - Staphylococcus ureilyticus
KEGG pathway sury03060
Organism: Staphylococcus ureilyticus (Prokaryotes > Bacteria > Bacilli > Staphylococcus)
Genes are placed on KEGG's reference pathway by orthology. The organism may not use every step.
Class: Genetic Information Processing > Folding, sorting and degradation

[Genes]
- secY (MUA21_09320): preprotein translocase subunit SecY [K03076]
- secE (MUA21_01165): preprotein translocase subunit SecE [K03073]
- secG (MUA21_02600): preprotein translocase subunit SecG [K03075]
- secDF (MUA21_06905): protein translocase subunit SecDF [K12257]
- yajC (MUA21_06910): preprotein translocase subunit YajC [K03210]
- yidC (MUA21_00510): membrane protein insertase YidC [K03217]
- yidC (MUA21_08710): membrane protein insertase YidC [K03217]
- yidC (MUA21_10365): membrane protein insertase YidC [K03217]
- secA (MUA21_02450): preprotein translocase subunit SecA [K03070; EC 7.4.2.8]
- ffh (MUA21_04595): signal recognition particle protein [K03106; EC 3.6.5.4]
- ffs (MUA21_00785): signal recognition particle sRNA large type [K01983]
- ftsY (MUA21_04585): signal recognition particle-docking protein FtsY [K03110]
- lepB (MUA21_03395): signal peptidase I [K03100; EC 3.4.21.89]
- lepB (MUA21_03400): signal peptidase I [K03100; EC 3.4.21.89]
- lspA (MUA21_04360): signal peptidase II [K03101; EC 3.4.23.36]
